Coenzyme metabolism > prenylquinone biosynthesis > solanesyl diphosphate synthase activities
Phyllostachys edulis, MapMan bin assignment (PLAZA 5.0)

Identifier: 7.8.2
Parent bin: Coenzyme metabolism > prenylquinone biosynthesis
Child terms with annotated genes: Coenzyme metabolism > prenylquinone biosynthesis > solanesyl diphosphate synthase activities > solanesyl diphosphate synthase (SPS1/2) (3); Coenzyme metabolism > prenylquinone biosynthesis > solanesyl diphosphate synthase activities > trans-long-chain prenyl diphosphate synthase (PPPS) (2)

Coenzyme metabolism > prenylquinone biosynthesis > solanesyl diphosphate synthase activities > solanesyl diphosphate synthase (SPS1/2) (3):
PH02Gene25492, PH02Gene38366, PH02Gene27060

Coenzyme metabolism > prenylquinone biosynthesis > solanesyl diphosphate synthase activities > trans-long-chain prenyl diphosphate synthase (PPPS) (2):
PH02Gene03163, PH02Gene43034
